EMBL GEMs Nonlabens marinus S1 08: Pyrimidine metabolism
Organism: Nonlabens marinus S1 08
4 reactions and 3 genes.
The model file names no subsystems; reactions are grouped by the subsystem or pathway that their identifiers have in BiGG, VMH, KEGG or MetaCyc, so a group may be only a fragment of its pathway.

reaction | equation | compartment | EC | gene rule | PMID
DCMPDA: DCMP deaminase | DCMP + H+ + H2O <=> DUMP + Ammonium | cytosol | 3.5.4.12 | WP_041497383.1 | -
ITCY: ITP:cytidine 5'-phosphotransferase | Cytidine + ITP => CMP + H+ + IDP | cytosol | 2.7.1.48 | WP_041496983.1 | -
PYK5: Pyruvate kinase(5) | H+ + IDP + Phosphoenolpyruvate => ITP + Pyruvate | cytosol | 2.7.1.40 | WP_041495310.1 | -
URIK3: Uridine kinase (ITP:Uridine) | ITP + Uridine => H+ + IDP + UMP | cytosol | 2.7.1.48 | WP_041496983.1 | -